Taurine biosynthesis in Anabas testudineus

Class: Organosulfur biosynthesis. Proteins placed by automatic annotation (unreviewed entries).

Sub-pathway: hypotaurine from L-cysteine
Step 1 of 2: cysteine dioxygenase (EC 1.13.11.20). Genes: CDO1 (A0A3Q1IZP5)
  L-cysteine + O2 = 3-sulfino-L-alanine + H(+) [RHEA:20441]
